# DNA replication - Desulfomonile tiedjei
KEGG pathway dti03030
Organism: Desulfomonile tiedjei (Prokaryotes > Bacteria > Thermodesulfobacteriota > Desulfomonile)
Projected from a reference pathway through KEGG orthologs, so not all of it need apply to this organism.
Class: Genetic Information Processing > Replication and repair

A complex network of interacting proteins and enzymes is required for DNA replication. Generally, DNA replication follows a multistep enzymatic pathway. At the DNA replication fork, a DNA helicase (DnaB or MCM complex) precedes the DNA synthetic machinery and unwinds the duplex parental DNA in cooperation with the SSB or RPA. On the leading strand, replication occurs continuously in a 5 to 3 direction, whereas on the lagging strand, DNA replication occurs discontinuously by synthesis and joining of short Okazaki fragments. In prokaryotes, the leading strand replication apparatus consists of a DNA polymerase (pol III core), a sliding clamp (beta), and a clamp loader (gamma delta complex). The DNA primase (DnaG) is needed to form RNA primers. Normally, during replication of the lagging-strand DNA template, an RNA primer is removed either by an RNase H or by the 5 to 3 exonuclease activity of DNA pol I, and the DNA ligase joins the Okazaki fragments. In eukaryotes, three DNA polymerases (alpha, delta, and epsilon) have been identified. DNA primase forms a permanent complex with DNA polymerase alpha. PCNA and RFC function as a clamp and a clamp loader. FEN 1 and RNase H1 remove the RNA from the Okazaki fragments and DNA ligase I joins the DNA.

## Genes
- Desti_2342: exonuclease, DNA polymerase III, epsilon subunit family [K02342; EC 2.7.7.7]
- Desti_1189: DNA-directed DNA polymerase III PolC [K02337; EC 2.7.7.7]
- Desti_4450: DNA polymerase III, subunit gamma/tau [K02343; EC 2.7.7.7]
- Desti_4868: DNA polymerase III, delta prime subunit [K02341; EC 2.7.7.7]
- Desti_2731: DNA polymerase III, delta subunit [K02340; EC 2.7.7.7]
- Desti_0002: DNA polymerase III, beta subunit [K02338; EC 2.7.7.7]
- Desti_1257: replicative DNA helicase [K02314; EC 5.6.2.3]
- Desti_2590: replicative DNA helicase [K02314; EC 5.6.2.3]
- Desti_2305: DNA primase [K02316; EC 2.7.7.101]
- Desti_3095: DNA primase [K02316; EC 2.7.7.101]
- Desti_0332: single stranded DNA-binding protein [K03111]
- Desti_3344: ribonuclease HI [K03469; EC 3.1.26.4]
- Desti_5554: ribonuclease HI [K03469; EC 3.1.26.4]
- Desti_5649: ribonuclease HI [K03469; EC 3.1.26.4]
- Desti_0101: ribonuclease HII [K03470; EC 3.1.26.4]
- Desti_2576: DNA polymerase I [K02335; EC 2.7.7.7]
- Desti_2884: DNA ligase, NAD-dependent [K01972; EC 6.5.1.2]
- Desti_2577: Flavivirus DEAD domain/DNA replication factor Dna2 [K10742; EC 5.6.2.3, 3.1.-.-]
